Tryptophan metabolism - Streptomyces marincola
KEGG pathway smao00380
Organism: Streptomyces marincola (Prokaryotes > Bacteria > Actinomycetota > Streptomyces)
The steps and any description are KEGG's general ones. This genome's genes are matched to them by orthology.
Class: Metabolism > Amino acid metabolism

## Reactions
  L-Tryptophan => L-Formylkynurenine. L-Tryptophan + Oxygen <=> L-Formylkynurenine (R00678, EC 1.13.11.11). Catalysed by tryptophan 2,3-dioxygenase: CAG99_18445.
  2-Aminophenol => 2-Aminophenoxazin-3-one. 4 2-Aminophenol + 3 Oxygen <=> 2 2-Aminophenoxazin-3-one + 6 H2O (R00074, EC 1.10.3.4). Catalysed by grixazone synthase / o-aminophenol oxidase: CAG99_20795; o-aminophenol oxidase: CAG99_16185.
  3-Hydroxyanthranilate => Cinnavalininate. 2 3-Hydroxyanthranilate + 4 Oxygen <=> Cinnavalininate + 2 Superoxide + 2 Hydrogen peroxide + 2 H+ (R02670, EC 1.11.1.21, 1.11.1.6). Catalysed by catalase: katE (CAG99_02230), CAG99_07270; catalase-peroxidase: CAG99_14675.
  Indole-3-acetaldehyde => Indole-3-acetate. Indole-3-acetaldehyde + NAD+ + H2O <=> Indole-3-acetate + NADH + H+ (R02678, EC 1.2.1.3). Catalysed by aldehyde dehydrogenase (NAD+): CAG99_08675.
  (Indol-3-yl)acetamide => Indole-3-acetate. (Indol-3-yl)acetamide + H2O <=> Indole-3-acetate + Ammonia (R03096, EC 3.5.1.4). Catalysed by amidase: CAG99_18545.
  3-Hydroxykynurenamine => 4,8-Dihydroxyquinoline. 3-Hydroxykynurenamine + Oxygen <=> 4,8-Dihydroxyquinoline + Ammonia + Hydrogen peroxide (R04907, EC 1.4.3.4). Catalysed by monoamine oxidase: CAG99_27160.
  2-Oxoadipate => Glutaryl-CoA. 2-Oxoadipate + CoA + NAD+ <=> Glutaryl-CoA + CO2 + NADH + H+ (R01933, EC 1.2.1.-). Catalysed by dihydrolipoyl dehydrogenase: CAG99_11750, CAG99_22290.
  Glutaryl-CoA => Crotonoyl-CoA. Glutaryl-CoA + Electron-transferring flavoprotein <=> Crotonoyl-CoA + Reduced electron-transferring flavoprotein + CO2 (R02488, EC 1.3.8.6). Catalysed by glutaryl-CoA dehydrogenase: CAG99_23965.
  Crotonoyl-CoA => (S)-3-Hydroxybutanoyl-CoA. (S)-3-Hydroxybutanoyl-CoA <=> Crotonoyl-CoA + H2O (R03026, EC 4.2.1.17). Catalysed by 3-hydroxyacyl-CoA dehydrogenase / enoyl-CoA hydratase / 3-hydroxybutyryl-CoA epimerase: CAG99_01655.
  (S)-3-Hydroxybutanoyl-CoA => Acetoacetyl-CoA. (S)-3-Hydroxybutanoyl-CoA + NAD+ <=> Acetoacetyl-CoA + NADH + H+ (R01975, EC 1.1.1.35). Catalysed by 3-hydroxyacyl-CoA dehydrogenase / enoyl-CoA hydratase / 3-hydroxybutyryl-CoA epimerase: CAG99_01655.
  Acetoacetyl-CoA => Acetyl-CoA. 2 Acetyl-CoA <=> CoA + Acetoacetyl-CoA (R00238, EC 2.3.1.9). Catalysed by acetyl-CoA C-acetyltransferase: CAG99_01660, CAG99_02475, CAG99_05675, CAG99_17075.
  5-Hydroxykynurenamine => 4,6-Dihydroxyquinoline. 5-Hydroxykynurenamine + H2O + Oxygen <=> 4,6-Dihydroxyquinoline + Ammonia + Hydrogen peroxide + H2O (R04908, EC 1.4.3.4). Catalysed by monoamine oxidase: CAG99_27160.
  Serotonin => 5-Hydroxyindoleacetaldehyde. Serotonin + H2O + Oxygen <=> 5-Hydroxyindoleacetaldehyde + Ammonia + Hydrogen peroxide (R02908, EC 1.4.3.4). Catalysed by monoamine oxidase: CAG99_27160.
  5-Hydroxyindoleacetaldehyde => 5-Hydroxyindoleacetate. 5-Hydroxyindoleacetaldehyde + NAD+ + H2O <=> 5-Hydroxyindoleacetate + H+ + NADH (R04903, EC 1.2.1.3). Catalysed by aldehyde dehydrogenase (NAD+): CAG99_08675.
  Tryptamine => Indole-3-acetaldehyde. Tryptamine + H2O + Oxygen <=> Indole-3-acetaldehyde + Ammonia + Hydrogen peroxide (R02173, EC 1.4.3.4). Catalysed by monoamine oxidase: CAG99_27160.
